cinnamoyl-CoA biosynthesis

Organism: Brassica oleracea var. oleracea
Source: Boleracea_oleraceaCyc enzyme list, placed on PMN pathways by enzyme name (computationally predicted pathway/genome database)

Reactions in order:
1. L-phenylalanine => trans-cinnamate + ammonium (EC 4.3.1.25, 4.3.1.24; PHENYLALANINE-AMMONIA-LYASE-RXN)
   enzyme: phenylalanine ammonia-lyase, encoded by Bo6g067250, Bo5g137560, Bo2g005490, Bo5g137600, Bo03123s010, Bo00703s080, Bo4g145690, Bo4g030910, Bo8g082620, Bo4g186590
2. trans-cinnamate + coenzyme A + ATP => (E)-cinnamoyl-CoA + AMP + diphosphate (EC 6.2.1; RXN-2001)
   no enzyme is linked to this step in the database

Genes (10): Bo6g067250, Bo5g137560, Bo2g005490, Bo5g137600, Bo03123s010, Bo00703s080, Bo4g145690, Bo4g030910, Bo8g082620, Bo4g186590

Identifier: PWY-6457
Synonyms: (E)-cinnamoyl-CoA biosynthesis; trans-cinnamoyl-coenzyme A biosynthesis; cinnamoyl-CoA biosynthesis
Pathway class: Aromatic Compound Biosynthesis; Cinnamate Biosynthesis
Linked pathways: salicylate -> volatile benzenoid biosynthesis I (ester formation); benzoyl-CoA -> volatile benzenoid biosynthesis I (ester formation)
Evidence in the reference record: experimental
References: PMID 12502351, 12082112, 12511484, 19896942

Summary (from the reference record of this pathway):
General Background (E)-cinnamoyl-CoA and the closely related compound, 4-coumaroyl-CoA are important precursors to a number of compound classes, including phenylpropanoids, flavonoids, and volatile benzenoids in plants and polyketides in plants and bacteria [PMID 12502351, 19258320]. Members of these classes can play many roles, for instance as defense, signaling, pigment, and aroma compounds. About This Pathway Both (E)-cinnamoyl-CoA and 4-coumaroyl-CoA are derived from trans-cinnamate produced from L-phenylalanine by the activity of a phenylalanine ammonia lysase (PAL). Their only structural difference is the presence of a hydroxyl group in the 4-position on the benzene ring. If the hydroxyl group is added directly to trans-cinnamate, then 4-coumaroyl-CoA can be made without a (E)-cinnamoyl-CoA intermediate (see phenylpropanoid biosynthesis, initial reactions and phenylpropanoid biosynthesis). However, as shown in this pathway, trans-cinnamate can be also be a direct substrate for a CoA ligase. In some cases, the (E)-cinnamoyl-CoA generated by this enzyme may be used directly in secondary metabolic pathways (e.g. benzoate biosynthesis I (CoA-dependent, β-oxidative), pinobanksin biosynthesis), however, it may also be used to produce 4-coumaroyl-CoA through a late hydroxylation (e.g. curcuminoid biosynthesis). Although PAL has been well-characterized in plants since its initial discovery in 1961 [PMID 14458851], it wasn't until much later than an enzyme believed to be responsible for catalyzing the second step in this pathway was first identified in bacteria [PMID 12502351]. In plants, the first step in this pathway is often rate limiting, for example, in the production of flavonoids. Therefore, expression levels and activity levels of PAL are often highly regulated and changes are induced by different stresses (rev. in [PMID 17612622], ex. in [PMID 16456646]).
